EMBL GEMs Acinetobacter boissieri ANC 4422: genome-scale metabolic model of Acinetobacter boissieri ANC 4422
Built automatically with CarveMe from the RefSeq genome (Machado et al. 2018, PMID 30192979).

The model has 1628 reactions, 1153 metabolites and 683 genes. Metabolites by compartment: cytosol 777, periplasm 225, extracellular space 151.
The model file names no subsystems; reactions are grouped by the subsystem or pathway that their identifiers have in BiGG, VMH, KEGG or MetaCyc, so a group may be only a fragment of its pathway.

Subsystems (reactions, genes):
- Transport, Inner Membrane: 166, 74
- Glycerophospholipid metabolism: 152, 17
- Exchange and demand reactions: 152, 0
- Cofactor and Prosthetic Group Biosynthesis: 134, 109
- Cell Envelope Biosynthesis: 123, 36
- Nucleotide Salvage Pathway: 85, 53
- Transport, Outer Membrane Porin: 81, 6
- Transport: 66, 55
- Membrane Lipid Metabolism: 52, 14
- Alternate Carbon Metabolism: 51, 29
- Inorganic Ion Transport and Metabolism: 39, 32
- Transport, extracellular: 38, 23
- Lipopolysaccharide Biosynthesis / Recycling: 32, 19
- Arginine and proline metabolism: 31, 32
- Murein Recycling: 23, 16
- Purine and Pyrimidine Biosynthesis: 23, 21
- Transport, Outer Membrane: 19, 14
- Tyrosine, Tryptophan, and Phenylalanine Metabolism: 19, 24
- Oxidative Phosphorylation: 18, 30
- Glycolysis / Gluconeogenesis: 17, 18
- Valine, leucine, and isoleucine metabolism: 15, 12
- Reactions with no subsystem: 14, 9
- Lysine metabolism: 12, 3
- Citric Acid Cycle: 12, 14
- Cysteine Metabolism: 12, 17
- Threonine and Lysine Metabolism: 12, 13
- Folate Metabolism: 12, 7
- Murein Biosynthesis: 12, 8
- Methionine Metabolism: 11, 12
- Histidine metabolism: 11, 10
- PHAs Metabolism: 10, 1
- Pentose phosphate pathway: 10, 7
- Alanine and Aspartate Metabolism: 9, 11
- Glycine and Serine Metabolism: 8, 10
- Pyruvate metabolism: 7, 8
- Anaplerotic Reactions: 7, 8
- Carbohydrates and related molecules: 6, 3
- Nitrogen metabolism: 6, 4
- Glutamate metabolism: 6, 7
- Sulfur metabolism: 5, 5
- Glycine, serine and threonine metabolism: 5, 2
- 4 hydroxyphenylacetate catabolism: 5, 2
- Aromatic Compound degradation: 4, 1
- Methylglyoxal Metabolism: 4, 4
- Vitamins and Cofactor Biosynthesis: 4, 2
- ATP-driven transport: 3, 4
- Nucleotides: 3, 3
- Purine metabolism: 3, 1
- Folate biosynthesis: 3, 2
- Phosphate and sulfur: 3, 1
- Glyoxylate and dicarboxylate metabolism: 3, 3
- Glycine, serine, alanine, and threonine metabolism: 3, 2
- Amino acids and related molecules: 3, 1
- Amino Acid Metabolism: 3, 3
- Nucleotides and nucleic acids: 2, 0
- TCA cycle: 2, 2
- Other Amino Acid Metabolism: 2, 2
- Nucleotide Metabolism: 2, 2
- Riboflavin metabolism: 2, 3
- Galactose metabolism: 2, 0
- Glyoxylate Metabolism: 2, 2
- Glutathione metabolism: 2, 2
- Tyrosine metabolism: 2, 1
- Biomass and maintenance functions: 2, 3
- Gluconeogenesis: 2, 2
- Respiration: 2, 2
- Urea cycle and metabolism of amino groups: 1, 1
- Aminosugars metabolism: 1, 0
- Carbohydrate Metabolism: 1, 1
- Fatty Acid Degradation: 1, 1
- Alternate Carbon, Butanediol Metabolism: 1, 0
- Coenzymes and prosthetic groups: 1, 1
- IMP Biosynthesis: 1, 2
- Redox Metabolism: 1, 2
- ARG transport: 1, 1
- Alternate Carbon and Nitrogen source, Amines and Polyamines Metabolism: 1, 1
- Pyrimidine metabolism: 1, 1
- Fatty Acid Metabolism: 1, 1
- Energy Metabolism: 1, 0
- Membrane bioenergetics: 1, 0
- Central Metabolism: 1, 1
- Glycerolipid metabolism: 1, 1
- Calvin cycle/Pentose phosphate pathway: 1, 1
- Butanoate metabolism: 1, 2
- Channel-type facilitator: 1, 5
- Anaplerotic Pathway: 1, 0
- Polyprenyl Metabolism: 1, 1
- Inositol phosphate metabolism: 1, 0
- 1 2 Propanediol Catabolism: 1, 0
- Inositol Metabolism: 1, 0
- NAD Metabolism: 1, 1
- Other: 1, 0
- Nitrite metabolism: 1, 1
- ORN transport: 1, 4
- Vitamin B6 metabolism: 1, 1
- Pyridoxine Metabolism: 1, 1
- Raffinose Metabolism: 1, 1
- Alanine, aspartate and glutamate metabolism: 1, 0
- Oxidoreduction of electron transfer metabolites: 1, 1
- Cofactor and Prosthetic Group Metabolism: 1, 5
- Thiamine metabolism: 1, 1
- Tryptophan metabolism: 1, 4
- UREA CYCLE: 1, 7

Biomass reaction Biomass reaction: 0.000215957 10-Formyltetrahydrofolate + 0.497466 L-Alanine + 0.000215957 S-Adenosyl-L-methionine + 0.286451 L-Arginine + 0.233442 L-Asparagine + 0.233442 L-Aspartate + 52.4155 ATP + 0.00504062 Calcium + 0.00504062 Chloride + 0.000557809 Coenzyme A + 9.68419e-05 Co2+ + 0.129292 CTP + 0.000686609 Cu2+ + 0.0886878 L-Cysteine + 0.0253397 DATP + 0.0261638 DCTP + 0.0261638 DGTP + 0.0253397 DTTP + 0.000215957 Flavin adenine dinucleotide oxidized + 0.00650293 Fe2+ + 0.00756142 Fe3+ + 0.254849 L-Glutamine + 0.254849 L-Glutamate + 0.59329 Glycine + 0.208303 GTP + 47.0666 H2O + 0.0917461 L-Histidine + 0.281354 L-Isoleucine + 0.189029 Potassium + 0.436303 L-Leucine + 0.332324 L-Lysine + 0.148832 L-Methionine + 0.00840103 Magnesium + 0.000215957 5,10-Methylenetetrahydrofolate + 0.000669178 Mn2+ + 9.68419e-05 Menaquinol 8 + 0.00177318 Nicotinamide adenine dinucleotide + 0.000432883 Nicotinamide adenine dinucleotide phosphate + 0.179414 L-Phenylalanine + 0.214074 L-Proline + 0.000215957 Pyridoxal 5'-phosphate + 0.000215957 Riboflavin + 0.208977 L-Serine + 0.004201 Sulfate + 0.000215957 5,6,7,8-Tetrahydrofolate + 0.000215957 Thiamine diphosphate + 0.245675 L-Threonine + 0.0550478 L-Tryptophan + 0.133541 L-Tyrosine + 0.0968419 Undecaprenyl-diphospho-N-acetylmuramoyl-(N-acetylglucosamine)-L-ala-D-glu-meso-2,6-diaminopimeloyl-D-ala-D-ala + 0.139553 UTP + 0.409798 L-Valine + 0.000330231 Zinc => 52.2462 ADP + 52.2462 H+ + 52.242 Phosphate + 0.749462 Diphosphate